Transport, extracellular in Nafulsella turpanensis ZLM 10
Subsystem of EMBL GEMs Nafulsella turpanensis ZLM 10, a genome-scale metabolic model of Nafulsella turpanensis ZLM 10. It holds 31 reactions and 19 genes.
The model file names no subsystems; reactions are grouped by the subsystem or pathway that their identifiers have in BiGG, VMH, KEGG or MetaCyc, so a group may be only a fragment of its pathway.

1. 4 aminobutyrate reversible transport in via proton symport
   4-Aminobutanoate [extracellular space] + H+ [extracellular space] ⇌ 4-Aminobutanoate [cytosol] + H+ [cytosol]

2. Acetoacetate transport via proton symport
   Acetoacetate [extracellular space] + H+ [extracellular space] ⇌ Acetoacetate [cytosol] + H+ [cytosol]
   Genes: WP_017733660.1

3. Acetaldehyde reversible transport
   Acetaldehyde [extracellular space] ⇌ Acetaldehyde [cytosol]
   Genes: none (spontaneous)

4. Alanine-Sodium symporter
   L-Alanine [extracellular space] + Sodium [extracellular space] → L-Alanine [cytosol] + Sodium [cytosol]
   Genes: WP_017733818.1

5. ARGtiDF
   L-Arginine [extracellular space] ⇌ L-Arginine [cytosol]

6. Aspartate transport via proton symport (2 H)
   L-Aspartate [extracellular space] + 2 H+ [extracellular space] → L-Aspartate [cytosol] + 2 H+ [cytosol]
   Genes: WP_017733766.1

7. Butyrate transport via proton symport, reversible
   Butyrate (n-C4:0) [extracellular space] + H+ [extracellular space] ⇌ Butyrate (n-C4:0) [cytosol] + H+ [cytosol]
   Genes: WP_017733660.1

8. CO2 transporter via diffusion
   CO2 [extracellular space] ⇌ CO2 [cytosol]
   Genes: none (spontaneous)

9. Deoxycytidine transport in via proton symport
   Deoxycytidine [extracellular space] + H+ [extracellular space] → Deoxycytidine [cytosol] + H+ [cytosol]
   Genes: WP_017731664.1

10. Deoxyribose transport via ABC system
   ATP [cytosol] + H2O [cytosol] + Deoxyribose [extracellular space] → ADP [cytosol] + H+ [cytosol] + Phosphate [cytosol] + Deoxyribose [cytosol]

11. Ethanolamine transport via diffusion  extracellular
   Ethanolamine [extracellular space] ⇌ Ethanolamine [cytosol]

12. Fumarate transport via proton symport (2 H)
   Fumarate [extracellular space] + 2 H+ [extracellular space] → Fumarate [cytosol] + 2 H+ [cytosol]
   Genes: WP_017733766.1

13. Glyceraldehyde facilitated diffusion
   D-Glyceraldehyde [extracellular space] ⇌ D-Glyceraldehyde [cytosol]

14. Glycolate transport via proton symport, reversible
   Glycolate [extracellular space] + H+ [extracellular space] ⇌ Glycolate [cytosol] + H+ [cytosol]

15. H2O transport via diffusion
   H2O [extracellular space] ⇌ H2O [cytosol]
   Genes: none (spontaneous)

16. H2St
   Hydrogen sulfide [extracellular space] ⇌ Hydrogen sulfide [cytosol]
   Genes: none (spontaneous)

17. Potassium reversible transport  via proton symport
   H+ [extracellular space] + Potassium [extracellular space] → H+ [cytosol] + Potassium [cytosol]
   Genes: WP_017730633.1 or WP_017731937.1 or WP_017733103.1

18. Lactose transport via proton symport
   H+ [extracellular space] + Lactose [extracellular space] ⇌ H+ [cytosol] + Lactose [cytosol]

19. Malate transport via proton symport (2 H)
   2 H+ [extracellular space] + L-Malate [extracellular space] → 2 H+ [cytosol] + L-Malate [cytosol]
   Genes: WP_017733766.1

20. Sodium proton antiporter  HNA is 11
   Sodium [cytosol] + H+ [extracellular space] → H+ [cytosol] + Sodium [extracellular space]
   Genes: WP_017729766.1 or WP_017730769.1 or WP_017730884.1 or WP_017733334.1 or WP_017733420.1

21. Ammonia reversible transport
   Ammonium [extracellular space] ⇌ Ammonium [cytosol]
   Genes: none (spontaneous)

22. O2 transport  diffusion
   O2 [extracellular space] ⇌ O2 [cytosol]
   Genes: none (spontaneous)

23. Phosphate reversible transport via symport
   H+ [extracellular space] + Phosphate [extracellular space] ⇌ H+ [cytosol] + Phosphate [cytosol]
   Genes: WP_017733827.1

24. Pantothenate sodium symporter
   Sodium [extracellular space] + (R)-Pantothenate [extracellular space] ⇌ Sodium [cytosol] + (R)-Pantothenate [cytosol]
   Genes: WP_017732100.1

25. L proline reversible transport via proton symport
   H+ [extracellular space] + L-Proline [extracellular space] ⇌ H+ [cytosol] + L-Proline [cytosol]
   Genes: WP_017730225.1 or WP_017730417.1 or WP_017733677.1

26. Na+/Proline-L symporter
   Sodium [extracellular space] + L-Proline [extracellular space] → Sodium [cytosol] + L-Proline [cytosol]
   Genes: WP_017730417.1 or WP_017733677.1

27. SO4t4 2
   2 Sodium [extracellular space] + Sulfate [extracellular space] → 2 Sodium [cytosol] + Sulfate [cytosol]
   Genes: WP_017732782.1

28. Spermidine transport out via proton antiport
   Spermidine [cytosol] + H+ [extracellular space] → H+ [cytosol] + Spermidine [extracellular space]
   Genes: WP_017730099.1

29. Succinate transport via proton symport (2 H)
   2 H+ [extracellular space] + Succinate [extracellular space] → 2 H+ [cytosol] + Succinate [cytosol]
   Genes: WP_017733766.1

30. Succinate transport via proton symport
   H+ [extracellular space] + Succinate [extracellular space] ⇌ H+ [cytosol] + Succinate [cytosol]
   Genes: WP_017733766.1

31. Uridine transport in via proton symport
   H+ [extracellular space] + Uridine [extracellular space] → H+ [cytosol] + Uridine [cytosol]
   Genes: WP_017731664.1

Genes: WP_017733660.1, WP_017733818.1, WP_017733766.1, WP_017731664.1, WP_017730633.1, WP_017731937.1, WP_017733103.1, WP_017729766.1, WP_017730769.1, WP_017730884.1, WP_017733334.1, WP_017733420.1, WP_017733827.1, WP_017732100.1, WP_017730225.1, WP_017730417.1, WP_017733677.1, WP_017732782.1, WP_017730099.1